Glutathione biosynthesis in Agrilus planipennis

Class: Sulfur metabolism. Proteins placed by automatic annotation (unreviewed entries).

Sub-pathway: glutathione from L-cysteine and L-glutamate
Step 1 of 2: glutamate--cysteine ligase (EC 6.3.2.2). Genes: LOC108733032 (A0A7F5R2S9), LOC108741855 (A0A7F5RN11)
  L-cysteine + L-glutamate + ATP = gamma-L-glutamyl-L-cysteine + ADP + phosphate + H(+) [RHEA:13285]
Step 2 of 2: glutathione synthase (EC 6.3.2.3). Genes: LOC108739162 (A0A7F5RD01), LOC112905505 (A0A7F5RD13)
  gamma-L-glutamyl-L-cysteine + glycine + ATP = glutathione + ADP + phosphate + H(+) [RHEA:13557]
  gamma-L-glutamyl-(2S)-2-aminobutanoate + glycine + ATP = ophthalmate + ADP + phosphate + H(+) [RHEA:72075]

Not placed at a step:
Other members. Genes: LOC108737047 (A0A1W4WMQ0)
